# Protein biosynthesis > ribosome biogenesis > small ribosomal subunit (SSU) > SSU proteome > component RPS5

Organism: Allium sativum
Source: MapMan bin assignment (PLAZA 5.0)

Genes assigned to this bin (3):
- Asa8G04295
- Asa2G03232
- Asa5G01447

Identifier: 17.1.3.1.6
Parent bin: Protein biosynthesis > ribosome biogenesis > small ribosomal subunit (SSU) > SSU proteome
